# Vesicle trafficking > post-Golgi trafficking > coat protein recruiting > ARF-GTPase activation

Organism: Avicennia marina
Source: MapMan bin assignment (PLAZA 5.0)

Vesicle trafficking > post-Golgi trafficking > coat protein recruiting > ARF-GTPase activation > class I ARF-GAP protein (4):
MSTRG.8102, MSTRG.11227, MSTRG.8049, MSTRG.459

Vesicle trafficking > post-Golgi trafficking > coat protein recruiting > ARF-GTPase activation > class II ARF-GAP protein (7):
- MSTRG.11554
- MSTRG.12160
- MSTRG.14379
- MSTRG.15209
- MSTRG.19098
- MSTRG.26762
- MSTRG.5679

Vesicle trafficking > post-Golgi trafficking > coat protein recruiting > ARF-GTPase activation > class III ARF-GAP protein (2):
- MSTRG.16290
- MSTRG.7539

Vesicle trafficking > post-Golgi trafficking > coat protein recruiting > ARF-GTPase activation > class IV ARF-GAP protein (3):
MSTRG.19757 MSTRG.26196 MSTRG.6272

Identifier: 22.3.2.3
Parent bin: Vesicle trafficking > post-Golgi trafficking > coat protein recruiting
Child terms with annotated genes: Vesicle trafficking > post-Golgi trafficking > coat protein recruiting > ARF-GTPase activation > class I ARF-GAP protein (4); Vesicle trafficking > post-Golgi trafficking > coat protein recruiting > ARF-GTPase activation > class II ARF-GAP protein (7); Vesicle trafficking > post-Golgi trafficking > coat protein recruiting > ARF-GTPase activation > class III ARF-GAP protein (2); Vesicle trafficking > post-Golgi trafficking > coat protein recruiting > ARF-GTPase activation > class IV ARF-GAP protein (3)
